3-deoxy-D-manno-octulosonate biosynthesis in Mesobaculum littorinae

Class: Carbohydrate biosynthesis. Proteins placed by automatic annotation (unreviewed entries).

Sub-pathway: 3-deoxy-D-manno-octulosonate from D-ribulose 5-phosphate
Step 2 of 3: 3-deoxy-8-phosphooctulonate synthase (EC 2.5.1.55). Genes: kdsA (EKE94_09420, A0A438AG88)
  D-arabinose 5-phosphate + phosphoenolpyruvate + H2O = 3-deoxy-alpha-D-manno-2-octulosonate-8-phosphate + phosphate [RHEA:14053]
